# Phenylalanine metabolism - Jeotgalibaca ciconiae
KEGG pathway jeh00360
Organism: Jeotgalibaca ciconiae (Prokaryotes > Bacteria > Bacilli > Jeotgalibaca)
The steps and any description are KEGG's general ones. This genome's genes are matched to them by orthology.
Class: Metabolism > Amino acid metabolism

Reactions:
  Phenylpyruvate <=> L-Phenylalanine. L-Phenylalanine + 2-Oxoglutarate <=> Phenylpyruvate + L-Glutamate (R00694, EC 2.6.1.9). Catalysed by histidinol-phosphate aminotransferase: EJN90_08720.
  2-Phenylacetamide => Phenylacetic acid. 2-Phenylacetamide + H2O <=> Phenylacetic acid + Ammonia (R02540, EC 3.5.1.4). Catalysed by amidase: EJN90_00240, EJN90_01825.
